AGORA2 Dialister pneumosintes F0677: Pyrimidine catabolism
Organism: Dialister pneumosintes F0677
3 reactions and 3 genes.

- dUTP + H2O → dUMP + H+ + Diphosphate in the cytosol. DUTP Diphosphatase (EC 3.6.1.-, 3.6.1.23, 3.6.1.9), encoded by BCB69_RS03680.
- dUMP + H2O → Deoxyuridine + phosphate in the cytosol. 5-Nucleotidase (dUMP) (EC 3.1.3.5, 3.1.3.89), encoded by BCB69_RS04400.
- phosphate + Uridine ⇌ alpha-D-Ribose 1-phosphate + uracil in the cytosol. Pyrimidine-Nucleoside Phosphorylase (Uracil) (EC 2.4.2.2, 2.4.2.3), encoded by BCB69_RS05520.